EMBL GEMs Pediococcus argentinicus DSM 23026: genome-scale metabolic model of Pediococcus argentinicus DSM 23026
Built automatically with CarveMe from the RefSeq genome (Machado et al. 2018, PMID 30192979).

The model has 1069 reactions, 795 metabolites and 377 genes. Metabolites by compartment: cytosol 535, extracellular space 142, periplasm 118.
The model file names no subsystems; reactions are grouped by the subsystem or pathway that their identifiers have in BiGG, VMH, KEGG or MetaCyc, so a group may be only a fragment of its pathway.

Subsystems (reactions, genes):
- Exchange and demand reactions: 141, 0
- Glycerophospholipid metabolism: 122, 10
- Cell Envelope Biosynthesis: 98, 29
- Transport: 88, 74
- Transport, Inner Membrane: 83, 20
- Alternate Carbon Metabolism: 57, 40
- Cofactor and Prosthetic Group Biosynthesis: 57, 40
- Nucleotide Salvage Pathway: 56, 32
- Transport, Outer Membrane Porin: 32, 1
- Transport, extracellular: 32, 15
- Inorganic Ion Transport and Metabolism: 29, 9
- Glycolysis / Gluconeogenesis: 16, 19
- Methionine Metabolism: 13, 7
- Membrane Lipid Metabolism: 11, 9
- Purine and Pyrimidine Biosynthesis: 11, 8
- Carbohydrates and related molecules: 11, 9
- Folate Metabolism: 11, 6
- Arginine and proline metabolism: 10, 8
- Threonine and Lysine Metabolism: 10, 10
- Oxidative Phosphorylation: 10, 8
- Pentose phosphate pathway: 10, 6
- Valine, leucine, and isoleucine metabolism: 9, 1
- Cysteine Metabolism: 8, 8
- Amino acids and related molecules: 7, 5
- Pyruvate metabolism: 6, 6
- Nucleotides and nucleic acids: 6, 2
- Alanine and Aspartate Metabolism: 6, 6
- Sterol Biosynthesis: 6, 3
- Glycine and Serine Metabolism: 6, 5
- Reactions with no subsystem: 6, 4
- Transport, Outer Membrane: 3, 1
- Galactose metabolism: 3, 3
- Nucleotide Metabolism: 3, 3
- Starch and sucrose metabolism: 3, 4
- Butanoate metabolism: 3, 1
- Pyrimidine metabolism: 3, 2
- Folate biosynthesis: 3, 0
- Fatty Acid Metabolism: 3, 0
- Citric Acid Cycle: 3, 1
- Glyoxylate Metabolism: 3, 3
- Tyrosine, Tryptophan, and Phenylalanine Metabolism: 3, 1
- Anaplerotic Reactions: 3, 3
- Sulfur metabolism: 3, 0
- Lipids: 2, 1
- Fatty Acid Degradation: 2, 1
- Purine metabolism: 2, 1
- Glycerolipid metabolism: 2, 3
- Aromatic Compound degradation: 2, 0
- Secondary transporters: 2, 0
- Riboflavin metabolism: 2, 2
- Polyprenyl Metabolism: 2, 1
- Energy Metabolism: 2, 2
- Methylglyoxal Metabolism: 2, 1
- ATP-driven transport: 2, 6
- Biomass and maintenance functions: 2, 3
- Pentose and glucuronate interconversions: 2, 1
- Glycogen and sucrose metabolism: 2, 0
- Glycine, serine, alanine, and threonine metabolism: 2, 1
- Urea cycle and metabolism of amino groups: 1, 0
- Carbohydrate Metabolism: 1, 1
- Pyruvate Met: 1, 1
- Nucleotides: 1, 1
- IMP Biosynthesis: 1, 0
- Starch metabolism: 1, 1
- Urea cycle/amino group metabolism: 1, 0
- Alternate Carbon and Nitrogen source, Amines and Polyamines Metabolism: 1, 0
- Membrane bioenergetics: 1, 0
- Other Amino Acid Metabolism: 1, 1
- Fructose and mannose metabolism: 1, 1
- Glutamate metabolism: 1, 1
- Putative Transporters: 1, 1
- Glycogen Metabolism: 1, 1
- Glyoxylate and dicarboxylate metabolism: 1, 1
- Glutathione metabolism: 1, 1
- Central Metabolism: 1, 1
- Inositol Metabolism: 1, 0
- Nicotinate and nicotinamide metabolism: 1, 1
- Nitrogen metabolism: 1, 0
- Aromatic Acid Breakdown: 1, 1
- TCA cycle: 1, 1
- Amino Acid Metabolism: 1, 0
- Vitamins and Cofactor Biosynthesis: 1, 1
- Histidine metabolism: 1, 1
- Pyridoxine Metabolism: 1, 0
- Raffinose Metabolism: 1, 1
- Alanine, aspartate and glutamate metabolism: 1, 0
- Oxidoreduction of electron transfer metabolites: 1, 0
- Cofactor and Prosthetic Group Metabolism: 1, 2
- Tryptophan metabolism: 1, 1
- Aminosugar metabolism: 1, 1

Biomass reaction Biomass reaction: 0.000215957 10-Formyltetrahydrofolate + 0.497466 L-Alanine + 0.000215957 S-Adenosyl-L-methionine + 0.286451 L-Arginine + 0.233442 L-Asparagine + 0.233442 L-Aspartate + 52.4155 ATP + 0.00504062 Calcium + 0.00504062 Chloride + 0.000557809 Coenzyme A + 9.68419e-05 Co2+ + 0.129292 CTP + 0.000686609 Cu2+ + 0.0886878 L-Cysteine + 0.0253397 DATP + 0.0261638 DCTP + 0.0261638 DGTP + 0.0253397 DTTP + 0.000215957 Flavin adenine dinucleotide oxidized + 0.00650293 Fe2+ + 0.00756142 Fe3+ + 0.254849 L-Glutamine + 0.254849 L-Glutamate + 0.59329 Glycine + 0.208303 GTP + 47.0666 H2O + 0.0917461 L-Histidine + 0.281354 L-Isoleucine + 0.189029 Potassium + 0.436303 L-Leucine + 0.332324 L-Lysine + 0.148832 L-Methionine + 0.00840103 Magnesium + 0.000215957 5,10-Methylenetetrahydrofolate + 0.000669178 Mn2+ + 9.68419e-05 Menaquinol 8 + 0.00177318 Nicotinamide adenine dinucleotide + 0.000432883 Nicotinamide adenine dinucleotide phosphate + 0.179414 L-Phenylalanine + 0.214074 L-Proline + 0.000215957 Pyridoxal 5'-phosphate + 0.000215957 Riboflavin + 0.208977 L-Serine + 0.004201 Sulfate + 0.000215957 5,6,7,8-Tetrahydrofolate + 0.000215957 Thiamine diphosphate + 0.245675 L-Threonine + 0.0550478 L-Tryptophan + 0.133541 L-Tyrosine + 0.0968419 Undecaprenyl-diphospho-N-acetylmuramoyl-(N-acetylglucosamine)-L-ala-D-glu-meso-2,6-diaminopimeloyl-D-ala-D-ala + 0.139553 UTP + 0.409798 L-Valine + 0.000330231 Zinc => 52.2462 ADP + 52.2462 H+ + 52.242 Phosphate + 0.749462 Diphosphate